LPS core biosynthesis in Reinekea marinisedimentorum

Class: Bacterial outer membrane biogenesis. Proteins placed by automatic annotation (unreviewed entries).

Member: lipid IVA 3-deoxy-D-manno-octulosonic acid transferase (EC 2.4.99.12). Genes: BCF53_11776 (A0A4R3HY76)
  lipid IVA (E. coli) + CMP-3-deoxy-beta-D-manno-octulosonate = alpha-Kdo-(2->6)-lipid IVA (E. coli) + CMP + H(+) [RHEA:28066]
